Organism: Bos taurus

Inferred computationally, by protein orthology, from the curated human pathway; names of forms and residue numbers follow that pathway's proteins.

Steps, following the curated links (steps without a link are placed after those that make their inputs):

Reaction 1: TMLHE dimer dioxygenates TMLYS and 2OG to form HTMLYS and SUCCA
Equation: TMLYS + 2OG + O2 => SUCCA + CO2 + HTMLYS
Compartment: mitochondrial matrix
Catalysed by: TMLHE:AscH-:Fe2+ dimer, trimethyllysine dioxygenase activity (active unit: TMLHE) (EC 1.14.11.8)
Where:
  TMLYS = N(6),N(6),N(6)-trimethyl-L-lysine zwitterion
  2OG = 2-oxoglutarate(2-)
  SUCCA = succinate(2-)
  HTMLYS = (3S)-3-hydroxy-N(6),N(6),N(6)-trimethyl-L-lysine(1+)
  TMLHE:AscH-:Fe2+ dimer = complex of 2 TMLHE:AscH-:Fe2+
  TMLHE:AscH-:Fe2+ = complex of AscH-, TMLHE, Fe2+
  AscH- = L-ascorbate
Evidence (PubMed): 15754339, 11431483

Reaction 2: SHMT1 tetramer cleaves HTMLYS to yield TEABL and Gly
Equation: HTMLYS => TEABL + L-glycine
Compartment: cytosol
Catalysed by: SHMT1 tetramer, aldehyde-lyase activity (active unit: PXLP-SHMT1) (EC 4.1.2)
Where:
  TEABL = 4-trimethylammoniobutanal
  L-glycine = glycine zwitterion
  SHMT1 tetramer = complex of 4 PXLP-SHMT1
  PXLP-SHMT1: with N6-pyridoxal phosphate-L-lysine at 257
Evidence (PubMed): 3110140, 11802770, 6795186
Followed by: step 3

Reaction 3: ALDH9A1 tetramer dehydrogenates TEABL to form TEABT
Equation: H2O + TEABL + NAD => TEABT + 2 H+ + NADH
Compartment: cytosol
Catalysed by: ALDH9A1 tetramer, 4-trimethylammoniobutyraldehyde dehydrogenase (NAD+) activity (active unit: ALDH9A1) (EC 1.2.1.47)
Where:
  TEABT = 4-(trimethylammonio)butanoate
  ALDH9A1 tetramer = complex of 4 ALDH9A1
Evidence (PubMed): 30914451, 10702312, 2925663
Followed by: step 4

Reaction 4: BBOX1:AscH-:Fe2+ dimer dioxygenates TEABT and 2OG to form CAR and SUCCA
Equation: O2 + 2OG + TEABT => SUCCA + CAR + CO2
Compartment: cytosol
Catalysed by: BBOX1:AscH-:Fe2+ dimer, gamma-butyrobetaine dioxygenase activity (active unit: BBOX1) (EC 1.14.11.1)
Where:
  CAR = (R)-carnitine
  BBOX1:AscH-:Fe2+ dimer = complex of 2 BBOX1:AscH-:Fe2+
  BBOX1:AscH-:Fe2+ = complex of BBOX1, AscH-, Fe2+
Evidence (PubMed): 6497835, 20599753, 9753662

Members (4): ALDH9A1, BBOX1, SHMT1, TMLHE

Name of the pathway: Carnitine synthesis
Reactome R-BTA-71262; GO: carnitine biosynthetic process (GO:0045329)

Part of: Amino acid and derivative metabolism

Evidence (PubMed): 6770910, 6361812, 9706223, 11802770